MapMan bin: External stimuli response > light > red/far red light
Species: Brassica napus
Database: MapMan bin assignment (PLAZA 5.0)
Identifier: 26.1.1
Parent bin: External stimuli response > light
Child terms with annotated genes: External stimuli response > light > red/far red light > phytochrome photoreceptor (PHY) (11); External stimuli response > light > red/far red light > PHY-A translocation regulator (FHY1/FHL) (6); External stimuli response > light > red/far red light > substrate adaptor module of CUL4-DDB1 ubiquitin ligase complex (13); External stimuli response > light > red/far red light > substrate adaptor of  phytochrome signalling SCF ubiquitin ligase (EID1) (2); External stimuli response > light > red/far red light > substrate adaptor of phytochrome signalling SCF ubiquitin ligase (AFR) (4); External stimuli response > light > red/far red light > transcriptional regulator (FRS) (6); External stimuli response > light > red/far red light > transcriptional regulator (PIF) (16); External stimuli response > light > red/far red light > phytochrome-mediated agravitropism (2)

External stimuli response > light > red/far red light > phytochrome photoreceptor (PHY) (11):
- A01p10100
- A05p16470
- A05p32680
- A06p06260
- A09p65420
- C01p11920
- C03p48570
- C05p07590
- C05p49390
- C06p17390
- C08p49390

External stimuli response > light > red/far red light > PHY-A translocation regulator (FHY1/FHL) (6):
A04p28870, A05p08290, A10p33410, C04p10260, C04p66130, C09p74320

External stimuli response > light > red/far red light > substrate adaptor module of CUL4-DDB1 ubiquitin ligase complex (13):
A09p28110 C09p35610 C03p30510 A03p25580 C04p16610 A05p01450 C01p49140 C06p14450 C04p01640 A01p38650 A05p34130 A05p12680 C05p51880

External stimuli response > light > red/far red light > substrate adaptor of  phytochrome signalling SCF ubiquitin ligase (EID1) (2):
C09p01980 A09p01900

External stimuli response > light > red/far red light > substrate adaptor of phytochrome signalling SCF ubiquitin ligase (AFR) (4):
A09p36430, A09p56230, C05p28890, C08p39180

External stimuli response > light > red/far red light > transcriptional regulator (FRS) (6):
C06p16610, A01p32990, C01p42080, C05p41240, A05p26650, A05p16930

External stimuli response > light > red/far red light > transcriptional regulator (PIF) (16):
A06p06220 BNapus_Darmor_BZH_scaffold_64p00130 C07p01000 C08p34240 A09p65460 C01p10710 C04p70020 C04p33620 C01p10660 A09p51480 A03p23890 A01p09100 A07p00550 C05p07530 C03p28510 C08p49430

External stimuli response > light > red/far red light > phytochrome-mediated agravitropism (2):
- A10p16220
- C09p51160
